Prupe.4G222300 targets
Prunus persica, PlantRegMap

Method: promoter scan with the factor's binding motif, no further support

Genes with the motif in their promoter (1284):
Prupe.3G085500, Prupe.3G218300, Prupe.7G108400, Prupe.6G181800, Prupe.5G188300, Prupe.7G084500, Prupe.5G031600, Prupe.1G206500, Prupe.2G313700, Prupe.4G089900, Prupe.3G115400, Prupe.6G176700, Prupe.4G009000, Prupe.2G317100, Prupe.3G109000, Prupe.8G252400, Prupe.2G032200, Prupe.3G294300, Prupe.7G092200, Prupe.8G230400, Prupe.3G229600, Prupe.5G193400, Prupe.1G207800, Prupe.4G226000, Prupe.5G219000,
Prupe.6G149400, Prupe.2G122800, Prupe.1G161600, Prupe.1G345200, Prupe.1G454800, Prupe.3G148100, Prupe.5G099000, Prupe.6G137300, Prupe.7G193600, Prupe.4G180100, Prupe.5G102800, Prupe.3G090900, Prupe.1G168000, Prupe.8G170100, Prupe.7G179600, Prupe.6G218500, Prupe.4G148900, Prupe.1G061900, Prupe.3G138900, Prupe.1G541800, Prupe.4G033000, Prupe.2G057600, Prupe.6G187700, Prupe.4G016800, Prupe.5G017800,
Prupe.2G056700, Prupe.1G544000, Prupe.7G144200, Prupe.7G268500, Prupe.3G201100, Prupe.3G092900, Prupe.5G033800, Prupe.6G361700, Prupe.1G366700, Prupe.4G150400, Prupe.7G193900, Prupe.1G274700, Prupe.6G059900, Prupe.8G091000, Prupe.5G223600, Prupe.3G198300, Prupe.6G273900, Prupe.3G166200, Prupe.2G227700, Prupe.8G091900, Prupe.1G264000, Prupe.4G127200, Prupe.1G106000, Prupe.6G163200, Prupe.6G245800,
Prupe.7G007000, Prupe.1G022600, Prupe.1G516100, Prupe.3G308800, Prupe.3G245800, Prupe.6G310900, Prupe.8G198000, Prupe.6G192400, Prupe.7G133500, Prupe.1G115500, Prupe.2G071400, Prupe.2G214400, Prupe.4G164100, Prupe.2G257000, Prupe.2G161100, Prupe.1G263800, Prupe.6G022400, Prupe.2G040000, Prupe.4G268200, Prupe.5G225100, Prupe.5G159600, Prupe.6G172900, Prupe.4G036800, Prupe.1G432400, Prupe.5G115800,
Prupe.1G299700, Prupe.1G203900, Prupe.1G330000, Prupe.1G425900, Prupe.5G169700, Prupe.1G502300, Prupe.2G275400, Prupe.1G470500, Prupe.1G497000, Prupe.4G085500, Prupe.5G012700, Prupe.3G233000, Prupe.3G033000, Prupe.8G097200, Prupe.6G031900, Prupe.5G014900, Prupe.1G420500, Prupe.2G020400, Prupe.6G265700, Prupe.5G121200, Prupe.2G280800, Prupe.8G206600, Prupe.3G240600, Prupe.4G016900, Prupe.8G034800,
Prupe.1G024400, Prupe.6G011600, Prupe.2G305900, Prupe.3G079600, Prupe.6G158500, Prupe.6G183800, Prupe.1G443300, Prupe.3G095100, Prupe.8G073200, Prupe.6G027200, Prupe.8G196900, Prupe.7G133300, Prupe.8G267600, Prupe.3G105700, Prupe.6G314200, Prupe.5G213400, Prupe.3G015500, Prupe.3G102600, Prupe.1G066400, Prupe.5G055300, Prupe.6G286700, Prupe.7G180800, Prupe.1G069300, Prupe.7G021700, Prupe.5G050400,
Prupe.8G198900, Prupe.5G078700, Prupe.2G147200, Prupe.1G011300, Prupe.1G281900, Prupe.1G366600, Prupe.2G218600, Prupe.3G184700, Prupe.7G018100, Prupe.1G395800, Prupe.1G444200, Prupe.1G290700, Prupe.2G297100, Prupe.8G240200, Prupe.7G128600, Prupe.6G195000, Prupe.5G078300, Prupe.5G236400, Prupe.4G220400, Prupe.1G349900, Prupe.1G058800, Prupe.7G012200, Prupe.1G070800, Prupe.7G269100, Prupe.8G224300,
Prupe.8G267300, Prupe.6G117100, Prupe.3G042100, Prupe.1G378100, Prupe.6G091600, Prupe.8G036800, Prupe.2G140600, Prupe.8G058600, Prupe.4G251200, Prupe.6G314000, Prupe.8G002700, Prupe.4G197300, Prupe.1G154900, Prupe.1G388600, Prupe.1G469100, Prupe.8G265800, Prupe.1G085000, Prupe.1G149500, Prupe.7G042800, Prupe.7G161200, Prupe.3G036200, Prupe.1G307600, Prupe.7G136500, Prupe.3G315500, Prupe.2G234100,
Prupe.8G120100, Prupe.6G256800, Prupe.5G106100, Prupe.8G009200, Prupe.6G050000, Prupe.3G018900, Prupe.2G232800, Prupe.1G366300, Prupe.4G007900, Prupe.8G207000, Prupe.1G146100, Prupe.1G155200, Prupe.8G001100, Prupe.5G003500, Prupe.8G097600, Prupe.2G074700, Prupe.2G295200, Prupe.6G319900, Prupe.3G036400, Prupe.6G146600, Prupe.4G102300, Prupe.4G226200, Prupe.2G020500, Prupe.7G023500, Prupe.1G573900,
Prupe.1G208900, Prupe.2G305400, Prupe.3G119500, Prupe.7G134100, Prupe.7G240300, Prupe.8G008000, Prupe.5G125000, Prupe.8G125100, Prupe.7G006900, Prupe.8G162400, Prupe.5G179500, Prupe.1G089500, Prupe.6G207900, Prupe.2G190200, Prupe.4G058500, Prupe.8G060800, Prupe.7G235400, Prupe.5G135300, Prupe.7G223300, Prupe.7G128400, Prupe.7G032700, Prupe.7G007500, Prupe.3G167100, Prupe.6G039300, Prupe.6G078700,
Prupe.1G357800, Prupe.8G237000, Prupe.2G302300, Prupe.3G054900, Prupe.7G028000, Prupe.1G425200, Prupe.6G207800, Prupe.3G275100, Prupe.8G087500, Prupe.1G195700, Prupe.7G023100, Prupe.5G129400, Prupe.6G244800, Prupe.1G352600, Prupe.5G147800, Prupe.7G068200, Prupe.7G105900, Prupe.2G284100, Prupe.1G136400, Prupe.8G080000, Prupe.8G125400, Prupe.8G223800, Prupe.2G201500, Prupe.1G496300, Prupe.6G363300,
Prupe.5G242800, Prupe.2G309600, Prupe.2G094300, Prupe.2G299800, Prupe.3G310500, Prupe.1G434400, Prupe.8G165700, Prupe.1G568900, Prupe.2G147400, Prupe.7G119400, Prupe.6G276500, Prupe.8G228400, Prupe.5G240600, Prupe.1G320500, Prupe.2G045800, Prupe.6G244200, Prupe.6G335900, Prupe.3G284100, Prupe.8G133300, Prupe.6G232800, Prupe.3G151800, Prupe.2G327900, Prupe.1G267600, Prupe.1G228500, Prupe.1G240400,
Prupe.8G239500, Prupe.2G324200, Prupe.6G311000, Prupe.4G145300, Prupe.1G329600, Prupe.1G159800, Prupe.1G190800, Prupe.5G221000, Prupe.1G359600, Prupe.5G186100, Prupe.7G013500, Prupe.3G064300, Prupe.8G097700, Prupe.8G057200, Prupe.6G224600, Prupe.8G031500, Prupe.2G111900, Prupe.8G204000, Prupe.7G224800, Prupe.1G225100, Prupe.4G183500, Prupe.2G208600, Prupe.2G072800, Prupe.2G305100, Prupe.7G239900,
Prupe.8G030100, Prupe.4G053300, Prupe.1G007200, Prupe.1G582300, Prupe.7G219900, Prupe.6G128100, Prupe.6G224200, Prupe.1G322400, Prupe.1G145800, Prupe.7G141000, Prupe.1G424900, Prupe.8G004100, Prupe.8G193700, Prupe.7G154600, Prupe.3G217700, Prupe.6G344600, Prupe.1G009200, Prupe.8G064400, Prupe.1G175700, Prupe.4G092100, Prupe.2G079100, Prupe.5G067400, Prupe.1G219900, Prupe.2G272000, Prupe.1G058900,
Prupe.1G420200, Prupe.1G317100, Prupe.6G108800, Prupe.4G003800, Prupe.1G108400, Prupe.7G260600, Prupe.6G062700, Prupe.1G281600, Prupe.6G279400, Prupe.5G074800, Prupe.8G236200, Prupe.1G543500, Prupe.1G199200, Prupe.8G057900, Prupe.1G269000, Prupe.8G108100, Prupe.2G059800, Prupe.8G267500, Prupe.1G389300, Prupe.2G225500, Prupe.4G189500, Prupe.5G073700, Prupe.5G116000, Prupe.1G200300, Prupe.8G004300,
Prupe.1G059400, Prupe.5G119100, Prupe.1G366400, Prupe.6G204300, Prupe.5G237600, Prupe.1G341800, Prupe.6G128200, Prupe.7G024900, Prupe.2G073300, Prupe.4G271300, Prupe.7G245600, Prupe.3G281600, Prupe.1G510700, Prupe.1G526700, Prupe.2G236200, Prupe.2G301300, Prupe.7G006400, Prupe.3G027200, Prupe.5G014500, Prupe.5G175800, Prupe.8G128000, Prupe.6G115600, Prupe.3G279300, Prupe.3G109500, Prupe.8G197500,
Prupe.1G089400, Prupe.2G234300, Prupe.1G390600, Prupe.7G122900, Prupe.5G154700, Prupe.4G144400, Prupe.3G230500, Prupe.7G109900, Prupe.6G239500, Prupe.4G242700, Prupe.6G018100, Prupe.8G190500, Prupe.6G337500, Prupe.7G257500, Prupe.4G166300, Prupe.2G250300, Prupe.4G137500, Prupe.7G200200, Prupe.5G191000, Prupe.4G136900, Prupe.2G292100, Prupe.8G158600, Prupe.4G257200, Prupe.5G228900, Prupe.8G123600,
Prupe.7G266300, Prupe.8G018800, Prupe.6G361100, Prupe.5G213700, Prupe.3G144700, Prupe.2G048500, Prupe.5G198100, Prupe.8G122700, Prupe.8G070800, Prupe.6G261000, Prupe.3G151400, Prupe.1G423700, Prupe.4G259700, Prupe.8G084300, Prupe.4G274800, Prupe.1G320100, Prupe.3G278600, Prupe.5G229400, Prupe.6G267400, Prupe.8G218300, Prupe.8G260800, Prupe.6G071800, Prupe.1G009600, Prupe.2G311900, Prupe.4G269900,
Prupe.5G134100, Prupe.1G221000, Prupe.3G001000, Prupe.8G044100, Prupe.1G534700, Prupe.5G124700, Prupe.8G162900, Prupe.5G160700, Prupe.1G050300, Prupe.3G283200, Prupe.6G130700, Prupe.6G278500, Prupe.1G097600, Prupe.1G280300, Prupe.2G215000, Prupe.7G029000, Prupe.4G018500, Prupe.4G106000, Prupe.7G035100, Prupe.3G091900, Prupe.3G246100, Prupe.1G133000, Prupe.3G004400, Prupe.3G110500, Prupe.4G084700,
Prupe.4G279800, Prupe.1G573700, Prupe.2G206400, Prupe.1G565100, Prupe.3G105600, Prupe.1G284200, Prupe.7G044000, Prupe.6G067200, Prupe.3G230600, Prupe.1G300300, Prupe.I001900, Prupe.1G328700, Prupe.5G145100, Prupe.6G344200, Prupe.7G146100, Prupe.1G159300, Prupe.7G225700, Prupe.1G343900, Prupe.3G258700, Prupe.2G167300, Prupe.4G042000, Prupe.1G013200, Prupe.1G402000, Prupe.7G097100, Prupe.6G196000,
Prupe.2G131000, Prupe.3G275000, Prupe.6G353100, Prupe.4G248000, Prupe.2G272500, Prupe.7G178800, Prupe.3G284500, Prupe.8G104800, Prupe.2G123200, Prupe.4G166000, Prupe.8G065800, Prupe.5G208800, Prupe.7G179500, Prupe.1G033500, Prupe.4G038700, Prupe.2G149500, Prupe.7G019500, Prupe.1G327100, Prupe.6G015600, Prupe.6G141700, Prupe.2G128700, Prupe.1G326200, Prupe.3G146300, Prupe.8G061300, Prupe.5G140400,
Prupe.1G440700, Prupe.1G124200, Prupe.2G218400, Prupe.3G275600, Prupe.8G191600, Prupe.5G194300, Prupe.2G277000, Prupe.1G362200, Prupe.1G213400, Prupe.1G270300, Prupe.4G141100, Prupe.3G105000, Prupe.6G282200, Prupe.2G178100, Prupe.1G300800, Prupe.4G282400, Prupe.2G098600, Prupe.1G252800, Prupe.3G171300, Prupe.7G182800, Prupe.5G029500, Prupe.4G209000, Prupe.2G131200, Prupe.1G463200, Prupe.2G301500,
Prupe.1G296700, Prupe.1G406300, Prupe.1G570900, Prupe.1G077600, Prupe.7G012800, Prupe.7G203000, Prupe.3G085900, Prupe.5G084600, Prupe.1G065300, Prupe.4G208100, Prupe.1G523800, Prupe.1G354700, Prupe.5G098100, Prupe.7G027500, Prupe.7G065700, Prupe.4G211400, Prupe.6G291300, Prupe.7G265900, Prupe.1G216500, Prupe.1G253900, Prupe.8G189800, Prupe.3G152500, Prupe.1G335100, Prupe.1G140400, Prupe.8G261200,
Prupe.6G301800, Prupe.1G203500, Prupe.6G224500, Prupe.1G521400, Prupe.2G085900, Prupe.8G147800, Prupe.5G214800, Prupe.1G178100, Prupe.5G025700, Prupe.1G056900, Prupe.1G332400, Prupe.6G363900, Prupe.1G546000, Prupe.1G222700, Prupe.3G301500, Prupe.5G130300, Prupe.8G124500, Prupe.8G239800, Prupe.2G077000, Prupe.1G114900, Prupe.5G055500, Prupe.3G094900, Prupe.7G107100, Prupe.1G378400, Prupe.6G026200,
Prupe.7G271000, Prupe.6G247000, Prupe.1G462300, Prupe.5G197100, Prupe.4G185300, Prupe.7G072000, Prupe.5G217400, Prupe.7G268600, Prupe.2G202100, Prupe.6G155700, Prupe.8G056200, Prupe.2G254300, Prupe.2G031500, Prupe.6G348600, Prupe.7G036600, Prupe.6G353700, Prupe.8G186300, Prupe.6G276400, Prupe.6G277000, Prupe.5G158900, Prupe.8G088500, Prupe.3G148700, Prupe.4G215600, Prupe.4G071700, Prupe.2G328000,
Prupe.2G149700, Prupe.5G167500, Prupe.4G221200, Prupe.7G041100, Prupe.1G156000, Prupe.8G063400, Prupe.2G214200, Prupe.3G073500, Prupe.8G240000, Prupe.5G045500, Prupe.1G214800, Prupe.6G201800, Prupe.1G507600, Prupe.2G224600, Prupe.1G213300, Prupe.1G052000, Prupe.1G287600, Prupe.6G319400, Prupe.8G007900, Prupe.1G278600, Prupe.5G093000, Prupe.7G059600, Prupe.6G261800, Prupe.1G081900, Prupe.4G107700,
Prupe.1G322700, Prupe.7G179400, Prupe.8G107700, Prupe.2G297200, Prupe.8G242800, Prupe.1G510600, Prupe.3G173800, Prupe.8G040800, Prupe.4G117700, Prupe.1G430000, Prupe.8G117900, Prupe.1G083400, Prupe.2G254500, Prupe.2G298300, Prupe.4G246400, Prupe.4G080200, Prupe.3G003100, Prupe.2G295900, Prupe.1G569400, Prupe.1G174700, Prupe.2G241500, Prupe.1G040000, Prupe.6G106000, Prupe.1G440500, Prupe.5G176200,
Prupe.1G496600, Prupe.3G154300, Prupe.2G007900, Prupe.2G265700, Prupe.5G186600, Prupe.1G049100, Prupe.7G081100, Prupe.1G280000, Prupe.1G481000, Prupe.1G413200, Prupe.1G317200, Prupe.6G352800, Prupe.2G021800, Prupe.8G068000, Prupe.1G586200, Prupe.1G276600, Prupe.1G095400, Prupe.4G151200, Prupe.8G195900, Prupe.2G269300, Prupe.4G283800, Prupe.I003900, Prupe.1G563800, Prupe.1G322600, Prupe.5G066300,
Prupe.1G573400, Prupe.5G093400, Prupe.5G090700, Prupe.2G328900, Prupe.4G279200, Prupe.2G158000, Prupe.3G284000, Prupe.8G062200, Prupe.7G078800, Prupe.6G163500, Prupe.6G319600, Prupe.5G011600, Prupe.1G400600, Prupe.6G232700, Prupe.5G072100, Prupe.1G301200, Prupe.7G139900, Prupe.1G461700, Prupe.3G029800, Prupe.6G306200, Prupe.1G167000, Prupe.1G227800, Prupe.5G033400, Prupe.4G114100, Prupe.2G040400,
Prupe.3G010500, Prupe.4G028400, Prupe.4G003200, Prupe.7G139800, Prupe.7G219400, Prupe.1G340700, Prupe.4G053500, Prupe.1G353500, Prupe.1G429900, Prupe.4G224700, Prupe.1G049300, Prupe.1G467000, Prupe.1G090600, Prupe.2G091200, Prupe.3G066700, Prupe.4G066800, Prupe.6G005500, Prupe.3G314400, Prupe.7G264600, Prupe.8G046200, Prupe.2G302800, Prupe.2G138300, Prupe.1G147700, Prupe.4G233900, Prupe.2G016800,
Prupe.8G259100, Prupe.1G309400, Prupe.7G065600, Prupe.5G187600, Prupe.2G107600, Prupe.4G093100, Prupe.6G045900, Prupe.7G255500, Prupe.3G146100, Prupe.1G257200, Prupe.6G086000, Prupe.4G180200, Prupe.7G002300, Prupe.7G218300, Prupe.7G227100, Prupe.5G012500, Prupe.3G101100, Prupe.1G169100, Prupe.7G218900, Prupe.1G326100, Prupe.5G036400, Prupe.8G113700, Prupe.1G344000, Prupe.7G221000, Prupe.2G160600,
Prupe.2G284000, Prupe.2G235400, Prupe.4G193500, Prupe.8G171600, Prupe.4G047200, Prupe.7G149100, Prupe.3G223700, Prupe.7G105000, Prupe.2G305500, Prupe.1G434300, Prupe.6G359400, Prupe.2G157600, Prupe.1G309500, Prupe.8G019000, Prupe.6G292000, Prupe.1G264300, Prupe.1G486000, Prupe.6G070600, Prupe.2G233900, Prupe.6G132600, Prupe.6G301700, Prupe.7G261500, Prupe.5G190400, Prupe.6G000900, Prupe.8G001900,
Prupe.4G236400, Prupe.4G041400, Prupe.8G159000, Prupe.4G275400, Prupe.4G053100, Prupe.4G225800, Prupe.7G011600, Prupe.3G102300, Prupe.7G148200, Prupe.6G335700, Prupe.1G504100, Prupe.8G169000, Prupe.3G191200, Prupe.1G135100, Prupe.4G183200, Prupe.1G167900, Prupe.7G228500, Prupe.1G542500, Prupe.8G170900, Prupe.1G279800, Prupe.3G166800, Prupe.3G313800, Prupe.6G155000, Prupe.3G176100, Prupe.3G243500,
Prupe.7G089300, Prupe.7G109200, Prupe.6G301600, Prupe.8G029000, Prupe.2G227900, Prupe.7G036000, Prupe.6G033800, Prupe.3G035000, Prupe.8G238400, Prupe.1G269200, Prupe.7G134000, Prupe.1G026400, Prupe.4G035300, Prupe.3G295600, Prupe.1G159100, Prupe.8G185100, Prupe.8G012100, Prupe.3G037300, Prupe.8G250000, Prupe.1G298700, Prupe.3G298900, Prupe.2G325100, Prupe.3G089300, Prupe.1G570200, Prupe.1G412400,
Prupe.6G124500, Prupe.1G475600, Prupe.8G030300, Prupe.1G026000, Prupe.1G291400, Prupe.4G240500, Prupe.1G083200, Prupe.2G074400, Prupe.7G175900, Prupe.3G006900, Prupe.6G331400, Prupe.4G145000, Prupe.2G225200, Prupe.6G304000, Prupe.8G236800, Prupe.1G186700, Prupe.1G263400, Prupe.2G031300, Prupe.6G334400, Prupe.3G314700, Prupe.2G076600, Prupe.1G561600, Prupe.1G319500, Prupe.5G070300, Prupe.1G166800,
Prupe.7G088400, Prupe.6G155200, Prupe.7G081500, Prupe.3G257100, Prupe.7G003100, Prupe.1G528500, Prupe.6G116000, Prupe.7G105700, Prupe.8G248800, Prupe.4G041500, Prupe.8G260200, Prupe.1G022500, Prupe.8G011800, Prupe.3G249200, Prupe.6G023100, Prupe.6G186900, Prupe.3G038700, Prupe.4G119000, Prupe.2G323400, Prupe.2G066000, Prupe.7G265800, Prupe.1G180700, Prupe.2G301200, Prupe.3G026600, Prupe.1G499500,
Prupe.7G177000, Prupe.5G243700, Prupe.1G211400, Prupe.3G099400, Prupe.6G329900, Prupe.1G339700, Prupe.4G074300, Prupe.5G039400, Prupe.4G186200, Prupe.1G089000, Prupe.3G027700, Prupe.1G530700, Prupe.1G557800, Prupe.2G303100, Prupe.5G241500, Prupe.1G182300, Prupe.3G099500, Prupe.7G190600, Prupe.3G249100, Prupe.1G578700, Prupe.1G515500, Prupe.3G123300, Prupe.6G296100, Prupe.2G096900, Prupe.6G196400,
Prupe.1G251100, Prupe.3G053100, Prupe.3G103700, Prupe.2G174000, Prupe.2G147600, Prupe.6G312200, Prupe.5G241800, Prupe.1G113600, Prupe.1G568800, Prupe.7G082300, Prupe.5G195800, Prupe.3G215400, Prupe.1G230100, Prupe.1G341300, Prupe.6G338600, Prupe.1G035400, Prupe.4G101100, Prupe.6G082700, Prupe.5G008700, Prupe.4G102400, Prupe.1G190900, Prupe.5G128600, Prupe.7G133600, Prupe.2G214600, Prupe.6G240100,
Prupe.6G307600, Prupe.3G293900, Prupe.1G024900, Prupe.2G321400, Prupe.6G069500, Prupe.6G252800, Prupe.6G012800, Prupe.1G486300, Prupe.4G157400, Prupe.6G037700, Prupe.4G275000, Prupe.7G215100, Prupe.6G311100, Prupe.3G233100, Prupe.2G176100, Prupe.1G504700, Prupe.8G260400, Prupe.8G142400, Prupe.8G248600, Prupe.8G183300, Prupe.1G494400, Prupe.1G568600, Prupe.2G270300, Prupe.2G297000, Prupe.8G060600,
Prupe.5G077700, Prupe.4G030400, Prupe.4G047800, Prupe.1G066700, Prupe.1G520100, Prupe.3G218400, Prupe.1G257600, Prupe.3G192200, Prupe.6G224000, Prupe.6G291200, Prupe.5G219200, Prupe.1G545600, Prupe.3G017900, Prupe.5G195400, Prupe.5G130400, Prupe.6G272600, Prupe.2G276900, Prupe.6G277800, Prupe.7G151100, Prupe.6G178800, Prupe.1G254300, Prupe.7G269300, Prupe.6G335400, Prupe.8G051700, Prupe.1G137700,
Prupe.7G133700, Prupe.2G152600, Prupe.7G087800, Prupe.1G263600, Prupe.1G330700, Prupe.8G206100, Prupe.3G079900, Prupe.3G183500, Prupe.2G081900, Prupe.2G301600, Prupe.1G240600, Prupe.2G247900, Prupe.1G032700, Prupe.4G151300, Prupe.7G027100, Prupe.2G048100, Prupe.6G206200, Prupe.6G131000, Prupe.4G273500, Prupe.7G050300, Prupe.6G184300, Prupe.4G218500, Prupe.1G435000, Prupe.4G154500, Prupe.7G202700,
Prupe.1G278300, Prupe.4G206100, Prupe.4G094400, Prupe.2G060800, Prupe.2G151100, Prupe.1G193100, Prupe.8G226700, Prupe.6G240200, Prupe.1G132500, Prupe.2G145200, Prupe.6G348800, Prupe.2G071300, Prupe.3G225100, Prupe.3G175500, Prupe.2G103200, Prupe.7G173900, Prupe.3G213800, Prupe.1G336600, Prupe.1G081100, Prupe.1G507800, Prupe.2G114500, Prupe.1G301000, Prupe.8G013400, Prupe.2G122400, Prupe.8G084200,
Prupe.4G041700, Prupe.4G262600, Prupe.3G287000, Prupe.7G203300, Prupe.7G207900, Prupe.7G160700, Prupe.5G159300, Prupe.6G180000, Prupe.7G142500, Prupe.7G163300, Prupe.6G260700, Prupe.2G199900, Prupe.1G133400, Prupe.2G061000, Prupe.6G166100, Prupe.1G426400, Prupe.1G218600, Prupe.2G155800, Prupe.2G045000, Prupe.3G116200, Prupe.2G200400, Prupe.8G248400, Prupe.3G260100, Prupe.5G112400, Prupe.7G007400,
Prupe.3G199900, Prupe.1G572400, Prupe.1G070100, Prupe.6G141400, Prupe.4G191700, Prupe.5G084300, Prupe.1G494300, Prupe.1G534900, Prupe.4G092200, Prupe.4G215500, Prupe.6G344900, Prupe.1G438900, Prupe.8G167100, Prupe.6G128000, Prupe.6G157800, Prupe.6G022900, Prupe.3G209300, Prupe.7G204200, Prupe.3G117300, Prupe.6G280300, Prupe.1G423500, Prupe.6G117200, Prupe.1G004900, Prupe.2G283500, Prupe.5G198200,
Prupe.2G284900, Prupe.2G326900, Prupe.1G236400, Prupe.6G354500, Prupe.1G000500, Prupe.5G045200, Prupe.4G052500, Prupe.1G136800, Prupe.3G128600, Prupe.4G240900, Prupe.1G327700, Prupe.7G086300, Prupe.7G053800, Prupe.8G125000, Prupe.7G241600, Prupe.8G226200, Prupe.7G250100, Prupe.2G194000, Prupe.5G186200, Prupe.7G058700, Prupe.7G155300, Prupe.1G034400, Prupe.3G305400, Prupe.7G237600, Prupe.2G206200,
Prupe.5G160000, Prupe.6G111700, Prupe.2G299500, Prupe.1G292200, Prupe.1G069800, Prupe.8G004000, Prupe.3G289000, Prupe.6G352700, Prupe.8G153200, Prupe.8G156000, Prupe.4G136400, Prupe.2G265800, Prupe.8G065600, Prupe.3G206400, Prupe.6G123100, Prupe.2G073500, Prupe.7G068100, Prupe.5G131600, Prupe.1G026700, Prupe.5G163900, Prupe.4G236100, Prupe.4G019600, Prupe.1G036900, Prupe.3G101600, Prupe.1G329700,
Prupe.3G247900, Prupe.5G018200, Prupe.4G006300, Prupe.7G007600, Prupe.1G011200, Prupe.3G299100, Prupe.7G012300, Prupe.2G155100, Prupe.4G128100, Prupe.6G194700, Prupe.1G009500, Prupe.1G429300, Prupe.2G148500, Prupe.3G134400, Prupe.1G434800, Prupe.8G239900, Prupe.3G255600, Prupe.2G160700, Prupe.7G118900, Prupe.6G055600, Prupe.2G083200, Prupe.1G088100, Prupe.1G262500, Prupe.1G067600, Prupe.5G165000,
Prupe.8G207600, Prupe.1G418000, Prupe.8G033700, Prupe.1G316300, Prupe.1G428200, Prupe.2G326500, Prupe.4G165900, Prupe.1G409000, Prupe.1G413400, Prupe.2G206900, Prupe.6G254600, Prupe.1G445300, Prupe.7G235700, Prupe.1G533800, Prupe.5G214500, Prupe.1G559600, Prupe.2G263500, Prupe.1G468100, Prupe.2G180800, Prupe.1G373900, Prupe.4G013500, Prupe.5G005900, Prupe.3G182300, Prupe.6G081000, Prupe.8G166700,
Prupe.1G023200, Prupe.4G264500, Prupe.3G149100, Prupe.8G249000, Prupe.6G044800, Prupe.8G267400, Prupe.8G190000, Prupe.1G146500, Prupe.5G053000, Prupe.1G103600, Prupe.4G175200, Prupe.2G271000, Prupe.8G071700, Prupe.8G044300, Prupe.1G509200, Prupe.1G188300, Prupe.1G488700, Prupe.8G174000, Prupe.8G106000, Prupe.1G129300, Prupe.1G586600, Prupe.3G174000, Prupe.2G103800, Prupe.1G547600, Prupe.7G236100,
Prupe.2G050500, Prupe.6G248600, Prupe.2G195200, Prupe.3G154000, Prupe.1G026800, Prupe.5G109000, Prupe.3G010600, Prupe.1G257700, Prupe.2G241000, Prupe.8G201900, Prupe.2G211100, Prupe.2G157700, Prupe.6G173900, Prupe.7G188900, Prupe.6G358300, Prupe.4G080900, Prupe.1G413800, Prupe.4G171900, Prupe.1G540000, Prupe.6G168700, Prupe.1G278500, Prupe.4G138800, Prupe.1G453500, Prupe.8G054700, Prupe.8G271300,
Prupe.7G053200, Prupe.6G117600, Prupe.2G141200, Prupe.7G070000, Prupe.2G233800, Prupe.2G247500, Prupe.6G223200, Prupe.1G206800, Prupe.1G293900, Prupe.1G463900, Prupe.2G181200, Prupe.8G067100, Prupe.5G038300, Prupe.1G272200, Prupe.3G017000, Prupe.5G069700, Prupe.1G405800, Prupe.2G229100, Prupe.4G041800, Prupe.4G226300, Prupe.6G127800, Prupe.8G228600, Prupe.2G253200, Prupe.6G000700, Prupe.1G124500,
Prupe.3G282300, Prupe.2G313200, Prupe.6G215000, Prupe.2G131100, Prupe.4G165200, Prupe.5G230000, Prupe.1G312000, Prupe.6G169500, Prupe.1G133800
